Burkholderia ambifaria AU0212

Carbohydrate-active enzymes of this genome, by CAZy family (locus or protein name [GenBank protein]).
Taxonomy ID: 152480
Lineage: cellular organisms; Bacteria; Pseudomonadati; Pseudomonadota; Betaproteobacteria; Burkholderiales; Burkholderiaceae; Burkholderia; Burkholderia cepacia complex
Glycoside Hydrolases (GH) in 50 proteins; GlycosylTransferases (GT) in 79 proteins; Carbohydrate Esterases (CE) in 5 proteins; Auxiliary Activitys (AA) in 1 proteins; Carbohydrate-Binding Modules (CBM) in 15 proteins

GH1
  OR988_32480 [UZU11495.1]
GH2
  OR988_07300 [UZU10139.1]
GH3
  OR988_29795 [UZU10978.1]
  OR988_22315 (NagZ) [UZU12699.1]
  OR988_05460 [UZU08989.1]
  OR988_07225 [UZU09322.1]
  OR988_10650 [UZU09968.1]
GH8
  OR988_23580 (BcsZ) [UZU12933.1]
GH13
  OR988_00090 (TreS) [UZU07802.1]
  OR988_00115 (TreY) [UZU07291.1]
GH15
  OR988_05105 [UZU07252.1]
GH18+CBM5+CBM5
  OR988_25155 [UZU13229.1]
GH18+CBM73+CBM73
  OR988_24455 [UZU13098.1]
GH19
  OR988_28565 [UZU10753.1]
GH20
  OR988_31935 [UZU11390.1]
GH23
  OR988_21250 [UZU12500.1]
  OR988_32940 [UZU11585.1]
  OR988_24470 [UZU13101.1]
  OR988_11845 [UZU07963.1]
GH23+CBM50+CBM50
  OR988_23075 [UZU12841.1]
GH24
  OR988_10435 [UZU09925.1]
GH28
  OR988_13745 [UZU08321.1]
GH31
  OR988_06955 [UZU09270.1]
GH32
  OR988_07625 [UZU09398.1]
GH37
  OR988_10330 (TreA) [UZU09905.1]
GH42
  OR988_13880 [UZU08348.1]
  OR988_03880 [UZU07781.1]
GH53
  OR988_03890 [UZU07033.1]
GH68
  OR988_07630 [UZU09399.1]
  OR988_02815 [UZU07766.1]
GH71
  OR988_14775 [UZU08518.1]
GH73
  OR988_32855 (FlgJ) [UZU11568.1]
GH77
  OR988_00110 (MalQ) [UZU07290.1]
GH87
  OR988_07280 [UZU10138.1]
GH102
  OR988_19365 [UZU12141.1]
GH103
  OR988_21895 (MltB) [UZU12619.1]
GH104
  OR988_26590 [UZU10390.1]
GH176
  OR988_10965 [UZU10024.1]
GHnc
  OR988_17355 [UZU11767.1]
  OR988_23480 [UZU12915.1]
  OR988_10225 [UZU09884.1]
  OR988_01580 [UZU07569.1]
  OR988_04690 [UZU07176.1]
  OR988_26485 (MltG) [UZU10371.1]
GHnc+GH13
  OR988_00085 [UZU07286.1]
GT1
  OR988_25820 [UZU10244.1]
  OR988_03425 [UZU06950.1]
  OR988_11695 [UZU07933.1]
  OR988_16525 [UZU08839.1]
  OR988_03415 [UZU06948.1]
GT2
  OR988_23605 (BcsA) [UZU12938.1]
  OR988_07155 [UZU09309.1]
  OR988_21025 [UZU12457.1]
  OR988_26320 [UZU10338.1]
  OR988_06105 [UZU09112.1]
  OR988_07275 [UZU09331.1]
  OR988_29200 [UZU10869.1]
  OR988_29205 [UZU10870.1]
  OR988_31570 [UZU11320.1]
  OR988_06690 (PgaC) [UZU09220.1]
  OR988_06275 [UZU09144.1]
  OR988_03650 [UZU06989.1]
  OR988_00390 [UZU07344.1]
  OR988_11685 [UZU07931.1]
  OR988_16970 [UZU08926.1]
  OR988_16590 [UZU08852.1]
  OR988_00365 [UZU07339.1]
  OR988_13590 [UZU08292.1]
GT4
  OR988_26445 [UZU10363.1]
  OR988_22450 [UZU12722.1]
  OR988_17895 [UZU11870.1]
  OR988_21020 [UZU12456.1]
  OR988_07270 [UZU10137.1]
  OR988_20980 [UZU12448.1]
  OR988_07265 [UZU09330.1]
  OR988_20985 [UZU12449.1]
  OR988_20915 [UZU12436.1]
  OR988_29010 [UZU10834.1]
  OR988_03130 [UZU06897.1]
  OR988_14795 [UZU08522.1]
  OR988_14785 [UZU08520.1]
  OR988_00380 [UZU07342.1]
  OR988_00345 [UZU07336.1]
  OR988_04710 [UZU07178.1]
  OR988_16990 [UZU08930.1]
  OR988_04695 [UZU07177.1]
  OR988_16985 [UZU08929.1]
GT4+GT4
  OR988_05945 [UZU09082.1]
GT4+GT4+GT4
  OR988_20965 [UZU12445.1]
GT9
  OR988_29215 [UZU10872.1]
  OR988_29220 [UZU10873.1]
  OR988_21040 (WaaC) [UZU12460.1]
  OR988_30920 (WaaF) [UZU11195.1]
  OR988_21430 (WaaC) [UZU12534.1]
  OR988_00385 [UZU07343.1]
  OR988_00400 [UZU07346.1]
GT19
  OR988_27585 (LpxB) [UZU10573.1]
GT20
  OR988_29690 (OtsA) [UZU10957.1]
  OR988_22440 (OtsA) [UZU12720.1]
  OR988_08490 (OtsA) [UZU09562.1]
GT21
  OR988_22500 (HpnI) [UZU12732.1]
GT25
  OR988_04600 [UZU07159.1]
GT28
  OR988_19490 (MurG) [UZU12161.1]
GT30
  OR988_21050 (WaaA) [UZU12462.1]
GT41
  OR988_17845 [UZU11862.1]
  OR988_17820 [UZU11857.1]
  OR988_17835 [UZU11860.1]
  OR988_17840 [UZU11861.1]
GT51
  OR988_18660 [UZU12009.1]
  OR988_07985 [UZU09469.1]
  OR988_09040 (PbpC) [UZU09659.1]
  OR988_19755 (MtgA) [UZU12212.1]
  OR988_27055 [UZU10472.1]
  OR988_13085 [UZU08193.1]
  OR988_12245 [UZU08039.1]
GT83
  OR988_26305 [UZU10335.1]
GT104
  OR988_22330 (EarP) [UZU12702.1]
GT119
  OR988_33370 (RodA) [UZU11670.1]
  OR988_19485 (FtsW) [UZU12160.1]
GT121
  OR988_29210 [UZU10871.1]
  OR988_04685 [UZU07175.1]
GTnc
  OR988_17790 [UZU11851.1]
  OR988_20515 [UZU12361.1]
  OR988_16975 [UZU08927.1]
CE4
  OR988_27130 (PuuE) [UZU10486.1]
  OR988_31615 [UZU11329.1]
CE4+GH153
  OR988_06695 (PgaB) [UZU09221.1]
CE9
  OR988_31955 (NagA) [UZU11393.1]
CE11
  OR988_19525 (LpxC) [UZU12168.1]
AA10+CBM5
  OR988_24460 (GbpA) [UZU13099.1]
CBM5
  OR988_20355 [UZU12330.1]
CBM32
  OR988_11655 [UZU07926.1]
CBM48+GH13
  OR988_00100 (GlgX) [UZU07288.1]
  OR988_00095 (GlgB) [UZU07287.1]
  OR988_00105 (TreZ) [UZU07289.1]
CBM50
  OR988_26125 [UZU10301.1]
  OR988_23270 [UZU12878.1]
  OR988_23870 [UZU12990.1]
  OR988_09300 [UZU09708.1]
  OR988_05550 [UZU09007.1]
  OR988_26420 (LysM) [UZU10358.1]